Valine, leucine and isoleucine biosynthesis - Sphingosinicella microcystinivorans
KEGG pathway smic00290
Organism: Sphingosinicella microcystinivorans (Prokaryotes > Bacteria > Alphaproteobacteria > Sphingosinicella)
Genes are placed on KEGG's reference pathway by orthology. The organism may not use every step.
Class: Metabolism > Amino acid metabolism

## Valine/isoleucine biosynthesis, pyruvate => valine / 2-oxobutanoate => isoleucine (module M00019, complete in this genome)
Step 1: Pyruvate => (S)-2-Acetolactate. (S)-2-Acetolactate + CO2 <=> 2 Pyruvate (R00226, EC 2.2.1.6). Catalysed by acetolactate synthase I/II/III large subunit: SmB9_00370, SmB9_09360, SmB9_36870, SmB9_22780; acetolactate synthase I/III small subunit: ilvH (SmB9_22770).
Step 2: (S)-2-Acetolactate <=> 3-Hydroxy-3-methyl-2-oxobutanoic acid (R05071, EC 1.1.1.86). Catalysed by ketol-acid reductoisomerase: ilvC (SmB9_22760).
Step 3: 3-Hydroxy-3-methyl-2-oxobutanoic acid <=> (R)-2,3-Dihydroxy-3-methylbutanoate. (R)-2,3-Dihydroxy-3-methylbutanoate + NADP+ <=> 3-Hydroxy-3-methyl-2-oxobutanoic acid + NADPH + H+ (R04440, EC 1.1.1.86). Catalysed by ketol-acid reductoisomerase: ilvC.
- Alternative to steps 2-3: (S)-2-Acetolactate => (R)-2,3-Dihydroxy-3-methylbutanoate. (R)-2,3-Dihydroxy-3-methylbutanoate + NADP+ <=> (S)-2-Acetolactate + NADPH + H+ (R04439, EC 1.1.1.86). Catalysed by ketol-acid reductoisomerase: ilvC.
Step 4: (R)-2,3-Dihydroxy-3-methylbutanoate => 3-Methyl-2-oxobutanoic acid. (R)-2,3-Dihydroxy-3-methylbutanoate <=> 3-Methyl-2-oxobutanoic acid + H2O (R04441, EC 4.2.1.9). Catalysed by dihydroxy-acid dehydratase: ilvD (SmB9_25930).
Step 5: 3-Methyl-2-oxobutanoic acid => L-Valine. L-Valine + 2-Oxoglutarate <=> 3-Methyl-2-oxobutanoic acid + L-Glutamate (R01214, EC 2.6.1.42). Catalysed by branched-chain amino acid aminotransferase: ilvE (SmB9_32060).
Step 6: New starting compound: 2-Oxobutanoate => (S)-2-Aceto-2-hydroxybutanoate. Pyruvate + 2-Oxobutanoate <=> (S)-2-Aceto-2-hydroxybutanoate + CO2 (R08648, EC 2.2.1.6). Catalysed by acetolactate synthase I/II/III large subunit: SmB9_00370, SmB9_09360, SmB9_36870, SmB9_22780; acetolactate synthase I/III small subunit: ilvH.
Step 7: (S)-2-Aceto-2-hydroxybutanoate <=> (R)-3-Hydroxy-3-methyl-2-oxopentanoate (R05069, EC 1.1.1.86). Catalysed by ketol-acid reductoisomerase: ilvC.
Step 8: (R)-3-Hydroxy-3-methyl-2-oxopentanoate <=> (R)-2,3-Dihydroxy-3-methylpentanoate. (R)-2,3-Dihydroxy-3-methylpentanoate + NADP+ <=> (R)-3-Hydroxy-3-methyl-2-oxopentanoate + NADPH + H+ (R05068, EC 1.1.1.86). Catalysed by ketol-acid reductoisomerase: ilvC.
Step 9: (R)-2,3-Dihydroxy-3-methylpentanoate => (S)-3-Methyl-2-oxopentanoic acid. (R)-2,3-Dihydroxy-3-methylpentanoate <=> (S)-3-Methyl-2-oxopentanoic acid + H2O (R05070, EC 4.2.1.9). Catalysed by dihydroxy-acid dehydratase: ilvD.
Step 10: (S)-3-Methyl-2-oxopentanoic acid => L-Isoleucine. L-Isoleucine + 2-Oxoglutarate <=> (S)-3-Methyl-2-oxopentanoic acid + L-Glutamate (R02199, EC 2.6.1.42). Catalysed by branched-chain amino acid aminotransferase: ilvE.

## Leucine biosynthesis, 2-oxoisovalerate => 2-oxoisocaproate (module M00432, complete in this genome)
Step 1: 3-Methyl-2-oxobutanoic acid + Acetyl-CoA => alpha-Isopropylmalate. alpha-Isopropylmalate + CoA <=> Acetyl-CoA + 3-Methyl-2-oxobutanoic acid + H2O (R01213, EC 2.3.3.13). Catalysed by 2-isopropylmalate synthase: leuA (SmB9_22720).
Step 2: alpha-Isopropylmalate <=> (2R,3S)-3-Isopropylmalate. alpha-Isopropylmalate <=> 2-Isopropylmaleate + H2O (R03968, EC 4.2.1.33). Catalysed by 3-isopropylmalate/(R)-2-methylmalate dehydratase large subunit: leuC (SmB9_12540); 3-isopropylmalate/(R)-2-methylmalate dehydratase small subunit: leuD (SmB9_12550). Then: (2R,3S)-3-Isopropylmalate <=> 2-Isopropylmaleate + H2O (R04001, EC 4.2.1.33). Catalysed by 3-isopropylmalate/(R)-2-methylmalate dehydratase large subunit: leuC; 3-isopropylmalate/(R)-2-methylmalate dehydratase small subunit: leuD.
Step 3: (2R,3S)-3-Isopropylmalate => 4-Methyl-2-oxopentanoate. (2R,3S)-3-Isopropylmalate + NAD+ <=> (2S)-2-Isopropyl-3-oxosuccinate + NADH + H+ (R04426, EC 1.1.1.85). Catalysed by 3-isopropylmalate dehydrogenase: leuB (SmB9_12560). Then: 4-Methyl-2-oxopentanoate + CO2 <=> (2S)-2-Isopropyl-3-oxosuccinate (R01652). Non-enzymatic.

## Isoleucine biosynthesis, pyruvate => 2-oxobutanoate (module M00535, partly present)
Step 1: Pyruvate => (R)-2-Methylmalate. Reaction R07399. No gene is listed for this step.
Step 2: (R)-2-Methylmalate => 2-Methylmaleate. (R)-2-Methylmalate <=> 2-Methylmaleate + H2O (R03896, EC 4.2.1.35). Catalysed by 3-isopropylmalate/(R)-2-methylmalate dehydratase large subunit: leuC; 3-isopropylmalate/(R)-2-methylmalate dehydratase small subunit: leuD.
Step 3: 2-Methylmaleate => D-erythro-3-Methylmalate. 2-Methylmaleate + H2O <=> D-erythro-3-Methylmalate (R03898, EC 4.2.1.35). Catalysed by 3-isopropylmalate/(R)-2-methylmalate dehydratase large subunit: leuC; 3-isopropylmalate/(R)-2-methylmalate dehydratase small subunit: leuD.
Step 4: D-erythro-3-Methylmalate => 2-Oxobutanoate. 2-Oxobutanoate + CO2 + NADH + H+ <=> D-erythro-3-Methylmalate + NAD+ (R00994, EC 1.1.1.85). Catalysed by 3-isopropylmalate dehydrogenase: leuB.

## Further reactions
- L-Threonine => 2-Oxobutanoate. L-Threonine <=> 2-Oxobutanoate + Ammonia (R00996, EC 4.3.1.19). Catalysed by threonine dehydratase: ilvA_1 (SmB9_21520), SmB9_16740, ilvA_2 (SmB9_25980), SmB9_22500.
- 3-Methyl-2-oxobutanoic acid => L-Valine. L-Valine + H2O + NAD+ <=> 3-Methyl-2-oxobutanoic acid + Ammonia + NADH + H+ (R01434, EC 1.4.1.9). Catalysed by leucine dehydrogenase: SmB9_02000.
- (S)-3-Methyl-2-oxopentanoic acid => L-Isoleucine. L-Isoleucine + NAD+ + H2O <=> (S)-3-Methyl-2-oxopentanoic acid + Ammonia + NADH + H+ (R02196, EC 1.4.1.9). Catalysed by leucine dehydrogenase: SmB9_02000.
- L-Leucine <=> 4-Methyl-2-oxopentanoate. L-Leucine + H2O + NAD+ <=> 4-Methyl-2-oxopentanoate + Ammonia + NADH + H+ (R01088, EC 1.4.1.9). Catalysed by leucine dehydrogenase: SmB9_02000.
- L-Leucine <=> 4-Methyl-2-oxopentanoate. L-Leucine + 2-Oxoglutarate <=> 4-Methyl-2-oxopentanoate + L-Glutamate (R01090, EC 2.6.1.42). Catalysed by branched-chain amino acid aminotransferase: ilvE.

## Modules complete in this genome
- Valine/isoleucine biosynthesis, pyruvate => valine / 2-oxobutanoate => isoleucine (M00019)
- Isoleucine biosynthesis, threonine => 2-oxobutanoate => isoleucine (M00570)
- Leucine biosynthesis, 2-oxoisovalerate => 2-oxoisocaproate (M00432)
